Vitamin B12 metabolism in Ralstonia pickettii 52
Subsystem of AGORA2 Ralstonia pickettii 52, a genome-scale metabolic model of Ralstonia pickettii 52, version 2.01. It holds 17 reactions and 10 genes.

1. Cobinamide adenyltransferase (CBIAT), EC 2.5.1.17
   ATP + Cobinamide + H+ <=> Adenosyl cobinamide + triphosphate(5-)  (cytosol)
   Genes: C0Q88_RS17255

2. Adenosyl cobinamide kinase (ADOCBIK), EC 2.7.1.156
   Adenosyl cobinamide + ATP => Adenosyl cobinamide phosphate + ADP + H+  (cytosol)
   Genes: C0Q88_RS17220

3. Adenosyl cobinamide phosphate guanyltransferase (ACBIPGT), EC 2.7.1.156
   Adenosyl cobinamide phosphate + GTP + H+ => Adenosine-GDP-cobinamide + Diphosphate  (cytosol)
   Genes: C0Q88_RS17220

4. Adenosylcobalamin 5-phosphate synthase (ADOCBLS), EC 3.1.3.73
   Adenosine-GDP-cobinamide + N1-(alpha-D-ribosyl)-5,6-dimethylbenzimidazole => Adenosylcobalamin + GMP + H+  (cytosol)
   Genes: C0Q88_RS17245

5. Adenosyl cobinamide kinase (GTP) (ADOCBIK2), EC 2.7.1.156
   Adenosyl cobinamide + GTP => Adenosyl cobinamide phosphate + GDP + H+  (cytosol)
   Genes: C0Q88_RS17220

6. Oxygen Independent coproporphyrinogen-III oxidase (CPPPGO2), EC 1.3.99.22
   2 S-Adenosyl-L-methionine + Coproporphyrinogen III => 2 CO2 + 2 5-Deoxyadenosine + 2 L-methionine + Protoporphyrinogen IX  (cytosol)
   Genes: C0Q88_RS00845

7. protoporphyrinogen oxidase (anaerobic) (PPPGO3), EC 1.3.3.4
   3 Fumarate + Protoporphyrinogen IX => Protoporphyrin + 3 Succinate  (cytosol)

8. cob(I)yrinic acid a,c-diamide adenosyltransferase (CYRDAAT), EC 2.5.1.17
   ATP + Cob(I)yrinate a,c diamide + H+ => Adenosyl cobyrinate diamide + triphosphate(5-)  (cytosol)
   Genes: C0Q88_RS17255

9. adenosylcobyric acid synthase (glutamine-hydrolysing) (ADCYRS), EC 6.3.5.10
   Adenosyl cobyrinate diamide + 4 ATP + 4 L-glutamine + 4 H2O => adenosyl-cobyric acid + 4 ADP + 4 L-glutamate + 4 H+ + 4 phosphate  (cytosol)
   Genes: C0Q88_RS17215

10. adenosylcobinamide-phosphate synthase (ADCPS1), EC 6.3.1.10
   adenosyl-cobyric acid + 1-Aminopropan-2-ol + ATP => Adenosyl cobinamide + ADP + H+ + phosphate  (cytosol)
   Genes: C0Q88_RS06615 or C0Q88_RS17225

11. adenosylcobinamide-phosphate synthase (ADCPS2), EC 6.3.1.10
   adenosyl-cobyric acid + D-1-Aminopropan-2-ol O-phosphate + ATP => Adenosyl cobinamide phosphate + ADP + H+ + phosphate  (cytosol)
   Genes: C0Q88_RS06615 or C0Q88_RS17225

12. alpha-ribazole 5-phosphate phosphatase (RZ5PP), EC 3.1.3.-
   N1-(5-Phospho-alpha-D-ribosyl)-5,6-dimethylbenzimidazole + H2O => phosphate + N1-(alpha-D-ribosyl)-5,6-dimethylbenzimidazole  (cytosol)
   Genes: C0Q88_RS17240

13. threonine-phosphate decarboxylase (THRPD), EC 4.1.1.81
   H+ + L-Threonine O-3-phosphate => D-1-Aminopropan-2-ol O-phosphate + CO2  (cytosol)
   Genes: C0Q88_RS17230

14. S adenosyl L methionine uroporphyrinogen III C methyltransferase (UPP3MT3)
   S-Adenosyl-L-methionine + Uroporphyrinogen III <=> S-Adenosyl-L-homocysteine + H+ + Precorrin 1  (cytosol)
   Genes: C0Q88_RS17365

15. S adenosyl L methionine precorrin 1 C methyltransferase (P1CM)
   S-Adenosyl-L-methionine + Precorrin 1 <=> S-Adenosyl-L-homocysteine + dihydrosirohydrochlorin  (cytosol)
   Genes: C0Q88_RS17365

16. sirohydrochlorin dehydrogenase (NAD) (SHCHD2), EC 1.3.1.76, 2.1.1.107
   dihydrosirohydrochlorin + NAD+ => H+ + NADH + sirohydrochlorin  (cytosol)

17. sirohydrochlorin ferrochelatase (SHCHF), EC 2.1.1.107, 1.3.1.76, 4.99.1.4
   Fe2+ + sirohydrochlorin => 3 H+ + Siroheme  (cytosol)